Organism: Micromonospora yangpuensis. Proteins placed by automatic annotation (unreviewed entries).

Sub-pathway: 2-oxobutanoate from pyruvate
Step 1 of 3: (R)-citramalate synthase (EC 2.3.3.21). Genes: GA0070617_1712 (A0A1C6UAT7)
  pyruvate + acetyl-CoA + H2O = (3R)-citramalate + CoA + H(+) [RHEA:19045]

Sub-pathway: L-isoleucine from 2-oxobutanoate
Step 1 of 4: acetolactate synthase (EC 2.2.1.6). Genes: GA0070617_1703 (A0A1C6UB39), GA0070617_1702 (A0A1C6UB76)
  2 pyruvate + H(+) = (2S)-2-acetolactate + CO2 [RHEA:25249]
Step 2 of 4: ketol-acid reductoisomerase (NADP(+)) (EC 1.1.1.86); ketol-acid reductoisomerase [NAD(P)(+)] (EC 1.1.1.383). Genes: ilvC (GA0070617_1704, A0A1C6UB25)
  (2R)-2,3-dihydroxy-3-methylbutanoate + NADP(+) = (2S)-2-acetolactate + NADPH + H(+) [RHEA:22068]
  (2R,3R)-2,3-dihydroxy-3-methylpentanoate + NADP(+) = (S)-2-ethyl-2-hydroxy-3-oxobutanoate + NADPH + H(+) [RHEA:13493]
Step 3 of 4: dihydroxy-acid dehydratase (EC 4.2.1.9). Genes: ilvD (GA0070617_1700, A0A1C6UB92)
  (2R)-2,3-dihydroxy-3-methylbutanoate = 3-methyl-2-oxobutanoate + H2O [RHEA:24809]
  (2R,3R)-2,3-dihydroxy-3-methylpentanoate = (S)-3-methyl-2-oxopentanoate + H2O [RHEA:27694]
Step 4 of 4: branched-chain-amino-acid transaminase (EC 2.6.1.42). Genes: ilvE (GA0070617_4498, A0A1C6V3J3)
  L-isoleucine + 2-oxoglutarate = (S)-3-methyl-2-oxopentanoate + L-glutamate [RHEA:24801]
  L-leucine + 2-oxoglutarate = 4-methyl-2-oxopentanoate + L-glutamate [RHEA:18321]
  L-valine + 2-oxoglutarate = 3-methyl-2-oxobutanoate + L-glutamate [RHEA:24813]
Step 4 of 4: branched-chain-amino-acid transaminase (EC 2.6.1.42). Genes: GA0070617_1709 (A0A1C6UB62)
  L-isoleucine + 2-oxoglutarate = (S)-3-methyl-2-oxopentanoate + L-glutamate [RHEA:24801]
  L-valine + 2-oxoglutarate = 3-methyl-2-oxobutanoate + L-glutamate [RHEA:24813]
  L-leucine + 2-oxoglutarate = 4-methyl-2-oxopentanoate + L-glutamate [RHEA:18321]

Pathway: L-isoleucine biosynthesis (amino-acid biosynthesis) in Micromonospora yangpuensis.
